Heme O biosynthesis in Celeribacter indicus

Class: Porphyrin-containing compound metabolism. Proteins placed by automatic annotation (unreviewed entries).

Sub-pathway: heme O from protoheme
Step 1 of 1: heme o synthase (EC 2.5.1.141). Genes: ctaB (P73_1230, A0A0B5DXU1)
  heme b + (2E,6E)-farnesyl diphosphate + H2O = Fe(II)-heme o + diphosphate [RHEA:28070]
